Organism: Schaalia odontolytica. Proteins placed by automatic annotation (unreviewed entries).

Sub-pathway: formate from pyruvate
Step 1 of 1: formate C-acetyltransferase (EC 2.3.1.54). Genes: APY09_06555 (A0A0V8RSU2), pflB_2 (NCTC9935_00398, A0A2X0TZC1)
  formate + acetyl-CoA = pyruvate + CoA [RHEA:11844]

Pathway: pyruvate fermentation (fermentation) in Schaalia odontolytica.
